beta-Lactam resistance - Porphyromonas sp. oral taxon 275
KEGG pathway porp01501
Organism: Porphyromonas sp. oral taxon 275 (Prokaryotes > Bacteria > Bacteroidota > Porphyromonas)
The steps and any description are KEGG's general ones. This genome's genes are matched to them by orthology.
Class: Human Diseases > Drug resistance: antimicrobial

## Interactions and regulation (reference wiring, genes placed by orthology)
  Key: -> activation, -| inhibition, => induced expression, =| repressed expression, --- binding, -+- dissociation, ..> indirect effect, -/- lost interaction, ... state change.
  beta-Lactam antibiotics -| J4862_05465 [mrcA]; mrdA; the complex of J4862_00565 [acrB]/J4862_05795 [acrB] + J4862_00570 [acrA]/J4862_05790 [acrA] + J4862_00575 [tolC]/J4862_05875 [tolC]/J4862_05800 [oprM]
  beta-Lactam antibiotics -> J4862_03555 [ampG] (indirect effect)

## Genes
  J4862_03555: MFS transporter [K08218]
  J4862_00570: efflux RND transporter periplasmic adaptor subunit [K03585]
  J4862_05790: efflux RND transporter periplasmic adaptor subunit [K03585]
  J4862_00565: efflux RND transporter permease subunit [K18138]
  J4862_05795: efflux RND transporter permease subunit [K18138]
  J4862_05800: efflux transporter outer membrane subunit [K18139]
  J4862_00575: TolC family protein [K12340]
  J4862_05875: TolC family protein [K12340]
  J4862_05465: transglycosylase domain-containing protein [K05366; EC 2.4.99.28, 3.4.16.4]
  mrdA (J4862_08050): penicillin-binding protein 2 [K05515; EC 3.4.16.4]
